Organism: Puccinia coronata f. sp. avenae. Proteins placed by automatic annotation (unreviewed entries).

Sub-pathway: L-valine from pyruvate
Step 1 of 4: acetolactate synthase (EC 2.2.1.6). Genes: PCANC_22036 (A0A2N5S5I5), PCANC_03408 (A0A2N5VI75)
  2 pyruvate + H(+) = (2S)-2-acetolactate + CO2 [RHEA:25249]
Step 2 of 4: ketol-acid reductoisomerase (NADP(+)) (EC 1.1.1.86); ketol-acid reductoisomerase [NAD(P)(+)] (EC 1.1.1.383). Genes: PCANC_04336 (A0A2N5VUG4)
  (2R)-2,3-dihydroxy-3-methylbutanoate + NADP(+) = (2S)-2-acetolactate + NADPH + H(+) [RHEA:22068]
  (2R,3R)-2,3-dihydroxy-3-methylpentanoate + NADP(+) = (S)-2-ethyl-2-hydroxy-3-oxobutanoate + NADPH + H(+) [RHEA:13493]
Step 3 of 4: dihydroxy-acid dehydratase (EC 4.2.1.9). Genes: PCANC_03572 (A0A2N5VUY0)
  (2R)-2,3-dihydroxy-3-methylbutanoate = 3-methyl-2-oxobutanoate + H2O [RHEA:24809]
  (2R,3R)-2,3-dihydroxy-3-methylpentanoate = (S)-3-methyl-2-oxopentanoate + H2O [RHEA:27694]

Not placed at a step:
Other members. Genes: PCANC_09844 (A0A2N5T3W9), PCANC_05667 (A0A2N5U9N2)

Pathway: L-valine biosynthesis (amino-acid biosynthesis) in Puccinia coronata f. sp. avenae.
